Protein lipoylation via endogenous pathway in Marilutibacter penaei

Class: Protein modification. Proteins placed by automatic annotation (unreviewed entries).

Sub-pathway: protein N(6)-(lipoyl)lysine from octanoyl-[acyl-carrier-protein]
Step 1 of 2: lipoyl(octanoyl) transferase (EC 2.3.1.181). Genes: lipB (H4F99_01365, A0A7W3U1B2)
  octanoyl-[ACP] + L-lysyl-[protein] = N(6)-octanoyl-L-lysyl-[protein] + holo-[ACP] + H(+) [RHEA:17665]
Step 2 of 2: lipoyl synthase (EC 2.8.1.8). Genes: lipA (H4F99_01360, A0A7W3U202)
  [[Fe-S] cluster scaffold protein carrying a second [4Fe-4S](2+) cluster] + N(6)-octanoyl-L-lysyl-[protein] + 2 oxidized [2Fe-2S]-[ferredoxin] + 2 S-adenosyl-L-methionine + 4 H(+) = [[Fe-S] cluster scaffold protein] + N(6)-[(R)-dihydrolipoyl]-L-lysyl-[protein] + 4 Fe(3+) + 2 hydrogen sulfide + 2 5'-deoxyadenosine + 2 L-methionine + 2 reduced [2Fe-2S]-[ferredoxin] [RHEA:16585]
